Pantothenate and CoA biosynthesis - Pseudomonas stagnisoli
KEGG pathway pstp00770
Organism: Pseudomonas stagnisoli (Prokaryotes > Bacteria > other Gammaproteobacteria > Pseudomonas)
The steps and any description are KEGG's general ones. This genome's genes are matched to them by orthology.
Only part of this genome's gene assignments is listed here.
Class: Metabolism > Metabolism of cofactors and vitamins

[Reactions]
  Pantetheine 4'-phosphate <=> Dephospho-CoA. ATP + Pantetheine 4'-phosphate <=> Diphosphate + Dephospho-CoA (R03035, EC 2.7.7.3). Catalysed by pantetheine-phosphate adenylyltransferase: coaD (ACOAPY_02440).
  L-Aspartate => beta-Alanine. L-Aspartate <=> beta-Alanine + CO2 (R00489, EC 4.1.1.11). Catalysed by aspartate 1-decarboxylase: panD (ACOAPY_05090).
  Pantetheine 4'-phosphate <=> Dephospho-CoA. Dephospho-CoA + H2O <=> Pantetheine 4'-phosphate + AMP (R03036, EC 3.6.1.9). Catalysed by nucleoside triphosphate diphosphatase: mazG (ACOAPY_06745).
  Pyruvate => (S)-2-Acetolactate. (S)-2-Acetolactate + CO2 <=> 2 Pyruvate (R00226, EC 2.2.1.6). Catalysed by acetolactate synthase I/III small subunit: ilvN (ACOAPY_17255).
